MapMan bin: Protein biosynthesis > organellar translation machinery > plastidial ribosome biogenesis > plastidial ribosome-associated proteome > circularly permuted GTPase *(RgbA)
Species: Solanum tuberosum
Database: MapMan bin assignment (Mercator4 v7, UniTato)
Identifier: 17.6.2.4.8
Parent bin: Protein biosynthesis > organellar translation machinery > plastidial ribosome biogenesis > plastidial ribosome-associated proteome

Genes assigned to this bin (1):
- Soltu.DM.06G034750
